CTP biosynthesis via de novo pathway in Thermoactinomyces daqus

Class: Pyrimidine metabolism. Proteins placed by automatic annotation (unreviewed entries).

Sub-pathway: UDP from UMP (UMPK route)
Step 1 of 1: UMP kinase (EC 2.7.4.22). Genes: pyrH (H1164_14335, A0A7W1XCE8)
  UMP + ATP = UDP + ADP [RHEA:24400]

Sub-pathway: CTP from UDP
Step 2 of 2: CTP synthase (glutamine hydrolyzing) (EC 6.3.4.2). Genes: pyrG (H1164_03005, A0A7W2AG57)
  UTP + L-glutamine + ATP + H2O = CTP + L-glutamate + ADP + phosphate + 2 H(+) [RHEA:26426]
  UTP + NH4(+) + ATP = CTP + ADP + phosphate + 2 H(+) [RHEA:16597]
  L-glutamine + H2O = L-glutamate + NH4(+) [RHEA:15889]
